Nitrogen metabolism in Erythrobacter litoralis HTCC2594
Subsystem of EMBL GEMs Erythrobacter litoralis HTCC2594, a genome-scale metabolic model of Erythrobacter litoralis HTCC2594. It holds 6 reactions and 4 genes.
The model file names no subsystems; reactions are grouped by the subsystem or pathway that their identifiers have in BiGG, VMH, KEGG or MetaCyc, so a group may be only a fragment of its pathway.

1. Allantoinase, EC 3.5.2.5
   Allantoin + H2O -> Allantoate + H+  (cytosol)
   Genes: WP_011414388.1

2. GLYCL 2, EC 2.1.2.10
   CO2 + 5,10-Methylenetetrahydrofolate + NADH + Ammonium -> Glycine + NAD+ + 5,6,7,8-Tetrahydrofolate  (cytosol)
   Genes: WP_011414934.1

3. Carboxylic acid dissociation
   CO2 + H2O <-> Carbonic acid  (cytosol)
   Genes: WP_011414193.1

4. Ferredoxin-nitrate reductase, EC 1.7.7.2
   2 H+ + Nitrate + 2 Reduced ferredoxin -> H2O + Nitrite + 2 Oxidized ferredoxin  (cytosol)
   Genes: WP_011414099.1

5. Nitrite Reductase (Ubiquinole-8, periplasm)
   3 Ubiquinol-8 [cytosol] + 2 H+ [periplasm] + Nitrite [periplasm] -> 3 Ubiquinone-8 [cytosol] + 2 H2O [periplasm] + Ammonium [periplasm]

6. Ureidoglycolate hydrolase, EC 3.5.3.19
   2 H+ + H2O + (-)-Ureidoglycolate -> CO2 + Glyoxylate + 2 Ammonium  (cytosol)

Genes: WP_011414388.1, WP_011414934.1, WP_011414193.1, WP_011414099.1